Organism: Triticum dicoccoides
Source: MapMan bin assignment (PLAZA 5.0)

Genes assigned to this bin (2):
- TRIDC7BG032640
- TRIDC7AG048970

MapMan bin: Protein biosynthesis > organelle machinery > plastidial ribosome > small ribosomal subunit proteome > component psPSRP4
Identifier: 17.7.2.2.24
Parent bin: Protein biosynthesis > organelle machinery > plastidial ribosome > small ribosomal subunit proteome
